GDP-alpha-D-mannose biosynthesis in Sesamum indicum

Class: Nucleotide-sugar biosynthesis. Proteins placed by automatic annotation (unreviewed entries).

Sub-pathway: alpha-D-mannose 1-phosphate from D-fructose 6-phosphate
Step 1 of 2: mannose-6-phosphate isomerase (EC 5.3.1.8). Genes: LOC105177936 (A0A6I9UKG0), LOC105176157 (A0A6I9UR46)
  D-mannose 6-phosphate = D-fructose 6-phosphate [RHEA:12356]
Step 2 of 2: phosphomannomutase (EC 5.4.2.8). Genes: LOC105173180 (A0A6I9TZX1)
  alpha-D-mannose 1-phosphate = D-mannose 6-phosphate [RHEA:11140]

Not placed at a step:
Other members. Genes: LOC105160944 (A0A6I9T0J2), LOC105167128 (A0A6I9TL23)
